A KEGG organism pathway
Organism: Methanomicrobium antiquum (Prokaryotes > Archaea > Methanobacteriota > Methanomicrobium)
Projected from a reference pathway through KEGG orthologs, so not all of it need apply to this organism.

Reactions:
- Glycerone phosphate => sn-Glycerol 1-phosphate. sn-Glycerol 1-phosphate + NAD+ <=> Glycerone phosphate + NADH + H+ (R05679, EC 1.1.1.261). Catalysed by glycerol-1-phosphate dehydrogenase [NAD(P)+]: L1994_04550.
- sn-Glycerol 1-phosphate => 3-(O-Geranylgeranyl)-sn-glycerol 1-phosphate. Geranylgeranyl diphosphate + sn-Glycerol 1-phosphate <=> Diphosphate + 3-(O-Geranylgeranyl)-sn-glycerol 1-phosphate (R04158, EC 2.5.1.41). Catalysed by phosphoglycerol geranylgeranyltransferase: L1994_06630.
- 3-(O-Geranylgeranyl)-sn-glycerol 1-phosphate => 2,3-Bis-(O-geranylgeranyl)-sn-glycerol 1-phosphate. Geranylgeranyl diphosphate + 3-(O-Geranylgeranyl)-sn-glycerol 1-phosphate <=> Diphosphate + 2,3-Bis-(O-geranylgeranyl)-sn-glycerol 1-phosphate (R04520, EC 2.5.1.42). Catalysed by geranylgeranylglycerol-phosphate geranylgeranyltransferase: L1994_03515.
- 2,3-Bis-(O-geranylgeranyl)-sn-glycerol 1-phosphate => CDP-2,3-bis-(O-geranylgeranyl)-sn-glycerol. CTP + 2,3-Bis-(O-geranylgeranyl)-sn-glycerol 1-phosphate <=> Diphosphate + CDP-2,3-bis-(O-geranylgeranyl)-sn-glycerol (R08966, EC 2.7.7.67). Catalysed by CDP-2,3-bis-(O-geranylgeranyl)-sn-glycerol synthase: L1994_06220.
- 2,3-Bis-(O-geranylgeranyl)-sn-glycerol 1-phosphate => 2,3-Bis-(O-phytanyl)-sn-glycerol 1-phosphate. 2,3-Bis-(O-phytanyl)-sn-glycerol 1-phosphate + 8 NAD+ <=> 2,3-Bis-(O-geranylgeranyl)-sn-glycerol 1-phosphate + 8 NADH + 8 H+ (R10325, EC 1.3.1.101). Catalysed by digeranylgeranylglycerophospholipid reductase: L1994_04690.
- 2,3-Bis-(O-geranylgeranyl)-sn-glycerol 1-phosphate => 2,3-Bis-(O-phytanyl)-sn-glycerol 1-phosphate. 2,3-Bis-(O-phytanyl)-sn-glycerol 1-phosphate + 8 NADP+ <=> 2,3-Bis-(O-geranylgeranyl)-sn-glycerol 1-phosphate + 8 NADPH + 8 H+ (R10326, EC 1.3.1.101). Catalysed by digeranylgeranylglycerophospholipid reductase: L1994_04690.
- 2,3-Bis-(O-geranylgeranyl)-sn-glycerol 1-phosphate => 2,3-Bis-(O-phytanyl)-sn-glycerol 1-phosphate. 2,3-Bis-(O-phytanyl)-sn-glycerol 1-phosphate + Acceptor <=> 2,3-Bis-(O-geranylgeranyl)-sn-glycerol 1-phosphate + Reduced acceptor (R10331, EC 1.3.7.11). Catalysed by digeranylgeranylglycerophospholipid reductase: L1994_04690.
- Glycerone phosphate => sn-Glycerol 1-phosphate. sn-Glycerol 1-phosphate + NADP+ <=> Glycerone phosphate + NADPH + H+ (R05680, EC 1.1.1.261). Catalysed by glycerol-1-phosphate dehydrogenase [NAD(P)+]: L1994_04550.

The pathway described above: Glycerophospholipid metabolism - Methanomicrobium antiquum
KEGG pathway manq00564
Class: Metabolism > Lipid metabolism
